A KEGG organism pathway
Organism: Teleopsis dalmanni (Malaysian stalk-eyed fly) (Eukaryotes > Animals > Insects > Diptera)
Projected from a reference pathway through KEGG orthologs, so not all of it need apply to this organism.

Interactions and regulation (reference wiring, genes placed by orthology):
  Key: -> activation, -| inhibition, => induced expression, =| repressed expression, --- binding, -+- dissociation, ..> indirect effect, -/- lost interaction, ... state change.
  the complex of Abi + HSPC300/119684757 [C3ORF10] + 119666033 [NCKAP1]/119667372 [NCKAP1] + 119678419 [CYFIP]/119679342 [CYFIP] -> Arpc5 group (Arpc5, Arpc3A, Arpc1, Arp3, Arp2, Arpc2, 119687802 [ARPC4], 119688123 [ARPC4], 119688716 [ARPC4], 119689116 [ARPC4], 119689417 [ARPC4], 119670567 [ACTR2])
  Arpc5 group -> 119662164 [ACTB_G1] group (119662164 [ACTB_G1], 119670428 [ACTB_G1], 119670796 [ACTB_G1], 119678167 [ACTB_G1], 119683855 [ACTB_G1], 119685529 [ACTB_G1], 119685533 [ACTB_G1])
  wg group (wg, wntD, Wnt10, 119674066 [WNT5], 119674067 [WNT5]) -> the complex of arr + fz2/fz
  the complex of arr + fz2/fz -> 119669038 [DVL]/119670670 [DVL]
  119669038 [DVL]/119670670 [DVL] -| the complex of 119669640 [GSK3B] + Axn + Apc2
  119675938 [CDH23] -+- p120ctn; arm
  p120ctn -> Vav/119667202 [VAV]
  p120ctn -| 119675054 [RHOA]/119678342 [RHOA]
  Vav/119667202 [VAV] -> Cdc42; Rac1 group (Rac1, RhoL, Mtl, 119672574 [RAC1], 119684593 [RAC1])
  119675054 [RHOA]/119678342 [RHOA] -> 119670248 [ROCK1]
  119670248 [ROCK1] -> IKKbeta (indirect effect)
  IKKbeta -> cact (phosphorylation)
  cact -+- the complex of 119682730 [NFKB1]/119688266 [NFKB1] + 119664112 [RELA]
  arm -> arm (indirect effect)
  arm -+- alpha-Cat
  arm -> the complex of pan + nej
  alpha-Cat -| IKKbeta
  119669640 [GSK3B] -| arm (phosphorylation)
  Axn -> the complex of 119669640 [GSK3B] + Apc2 + 119665140 [CSNK1A] group (119665140 [CSNK1A], 119667041 [CSNK1A], 119667042 [CSNK1A], 119667044 [CSNK1A], 119667045 [CSNK1A], 119667046 [CSNK1A], 119669732 [CSNK1A], 119671054 [CSNK1A], 119671188 [CSNK1A], 119673890 [CSNK1A])
  119675938 [CDH23] --- arm; p120ctn
  119675938 [CDH23] -> Egfr/119674679 [EGFR]; 119676046 [FGFR1]; 119680082 [IGF1R]
  p120ctn -> RhoGAPp190
  RhoGAPp190 -| 119675054 [RHOA]/119678342 [RHOA]
  arm --- alpha-Cat
  alpha-Cat --- jub; 119662164 [ACTB_G1] group; cno group (cno, pyd, Actn, 119667905 [VCL], 119667921 [VCL])
  alpha-Cat -> the complex of 119676669 [WWC1]/119679836 [WWC1] + Mer
  jub -> the complex of scalloped/119667217 [TEAD] + 119681795 [YAP1]/119682373 [YAP1] (indirect effect)
  jub -| wts/119676407 [LATS1_2]/119676408 [LATS1_2]
  wts/119676407 [LATS1_2]/119676408 [LATS1_2] -| the complex of scalloped/119667217 [TEAD] + 119681795 [YAP1]/119682373 [YAP1] (phosphorylation)
  cno group --- 119662164 [ACTB_G1] group
  119676669 [WWC1]/119679836 [WWC1] -> wts/119676407 [LATS1_2]/119676408 [LATS1_2]
  Mer -> the complex of 119665367 [SAV1]/119685369 [SAV1]/119685370 [SAV1] + hpo
  the complex of 119665367 [SAV1]/119685369 [SAV1]/119685370 [SAV1] + hpo -> wts/119676407 [LATS1_2]/119676408 [LATS1_2] (phosphorylation)
  Tao -> lic (phosphorylation)
  lic -> p38b/p38a (phosphorylation)
  p38b/p38a -> Tao
  Egfr/119674679 [EGFR] -> Ras85D/119668413 [RRAS2]/119668705 [RRAS2] (indirect effect)
  Dsor1 -> rl (phosphorylation)
  the complex of Abi + HSPC300/119684757 [C3ORF10] + 119666033 [NCKAP1]/119667372 [NCKAP1] + 119678419 [CYFIP]/119679342 [CYFIP] -> Arpc5 group
  119662164 [ACTB_G1] group -> Lcch3 group (Lcch3, 119671932 [GABRA], 119673436 [GABRA], 119683097 [GABRA], 119677370 [GABRB]) (indirect effect)
  Sur-8/119684392 [SHOC2] -> Ras85D/119668413 [RRAS2]/119668705 [RRAS2]
  119676850 [PCDH15]/119680244 [PCDH15] --- 119675938 [CDH23]
  119675938 [CDH23] --- Sans/119666773 [USH1C]/119670339 [USH1C]
  Sans/119666773 [USH1C]/119670339 [USH1C] --- Myo31DF group (Myo31DF, Myo61F, Myo95E, ck, 119687729 [MYO7A])
  119675938 [CDH23] --- 119676850 [PCDH15]/119680244 [PCDH15]
  119676850 [PCDH15]/119680244 [PCDH15] --- the complex of 119669198 [LHFPL] group (119669198 [LHFPL], 119671351 [LHFPL], 119679269 [LHFPL], 119685347 [LHFPL]) + 119687406 [TMIE] + 119677740 [TMC]/119682329 [TMC]/119682480 [TMC] + 119680507 [CIB2]/119685665 [CIB2]
  wg group -> the complex of arr + fz2/fz
  the complex of arr + fz2/fz -> arm (indirect effect)
  arm -> the complex of pan + nej
  ds --- ft
  ft --- 119669758 [MPP5]; Gug
  stan --- the complex of stan + Vang
  Vang -> pk/119676979 [PRICKLE]/119684434 [PRICKLE]
  119674066 [WNT5]/119674067 [WNT5] -> the complex of stan + fz2/fz
  the complex of stan + fz2/fz -> 119669038 [DVL]/119670670 [DVL]
  119669038 [DVL]/119670670 [DVL] -> DAAM
  119669038 [DVL]/119670670 [DVL] -> Rac1 group (indirect effect)
  DAAM -+- 119675054 [RHOA]/119678342 [RHOA]
  119675054 [RHOA]/119678342 [RHOA] -> bsk (indirect effect)
  Rac1 group -> bsk (indirect effect)

Genes:
  119675938: cadherin-23-like [K06813]
  p120ctn (119678531): catenin delta-2 isoform X1 [K23491]
  119667202: protein vav-like [K05730]
  Vav (119671593): protein vav isoform X1 [K05730]
  Cdc42 (119667770): cdc42 homolog [K04393]
  Rac1 (119669616): ras-related protein Rac1 [K04392]
  119672574: ras-related protein Rac1-like [K04392]
  RhoL (119682280): ras-like GTP-binding protein RhoL [K04392]
  Mtl (119682986): ras-related C3 botulinum toxin substrate 1 [K04392]
  119684593: ras-related C3 botulinum toxin substrate 1-like [K04392]
  119675054: ras-like GTP-binding protein Rho1 [K04513]
  119678342: ras-like GTP-binding protein Rho1 [K04513]
  119670248: rho-associated protein kinase 1 isoform X1 [K04514; EC 2.7.11.39]
  arm (119670727): armadillo segment polarity protein isoform X1 [K02105]
  119674066: protein Wnt-5-like [K00444]
  119674067: protein Wnt-5-like [K00444]
  wntD (119688285): wnt inhibitor of Dorsal protein [K00714]
  Wnt10 (119687315): protein Wnt-10a [K01357]
  wg (119662403): protein wingless [K03209]
  fz2 (119668466): frizzled-2 [K02375]
  fz (119668069): frizzled [K02432]
  119671545: frizzled-3 [K04690]
  arr (119677735): low-density lipoprotein receptor-related protein 6 [K03068]
  119669038: segment polarity protein dishevelled-like [K02353]
  119670670: segment polarity protein dishevelled-like [K02353]
  119669640: protein kinase shaggy-like [K03083; EC 2.7.11.26]
  Axn (119679128): axin isoform X1 [K02157]
  Apc2 (119678530): serine-rich adhesin for platelets [K02085]
  pan (119684323): protein pangolin, isoforms A/H/I/S isoform X1 [K04491]
  nej (119671138): histone acetyltransferase p300 isoform X1 [K04498; EC 2.3.1.48]
  alpha-Cat (119678784): catenin alpha [K05691]
  IKKbeta (119678504): inhibitor of nuclear factor kappa-B kinase subunit beta isoform X1 [K07209; EC 2.7.11.10]
  cact (119688113): NF-kappa-B inhibitor cactus [K04734]
  119664112: embryonic polarity protein dorsal-like [K04735]
  119682730: nuclear factor NF-kappa-B p110 subunit-like isoform X1 [K02580]
  119688266: nuclear factor NF-kappa-B p110 subunit-like [K02580]
  119676669: protein kibra-like [K16685]
  119679836: protein kibra-like [K16685]
  Mer (119667780): moesin/ezrin/radixin homolog 2 [K16684]
  119676407: serine/threonine-protein kinase Warts-like [K08791; EC 2.7.11.1]
  119676408: serine/threonine-protein kinase Warts-like [K08791; EC 2.7.11.1]
  wts (119680112): serine/threonine-protein kinase Warts [K08791; EC 2.7.11.1]
  hpo (119677319): serine/threonine-protein kinase hippo [K04412]
  119665367: scaffold protein salvador-like [K16686]
  119685369: scaffold protein salvador-like [K16686]
  119685370: scaffold protein salvador-like [K16686]
  119681795: transcriptional coactivator yorkie-like isoform X1 [K16687]
  119682373: transcriptional coactivator yorkie-like isoform X1 [K16687]
  119667217: protein scalloped-like [K09448]
  scalloped (119671807): protein scalloped isoform X1 [K09448]
  jub (119671991): LIM domain-containing protein jub isoform X1 [K16682]
  119662164: actin-5C-like [K05692]
  119670428: actin-5, muscle-specific [K05692]
  119670796: actin-5C [K05692]
  119678167: actin-87E [K05692]
  119683855: actin-57B [K05692]
  119685529: actin, indirect flight muscle [K05692]
  119685533: actin, indirect flight muscle [K05692]
  cno (119680958): afadin isoform X1 [K05702]
  pyd (119678560): tight junction protein ZO-1 isoform X1 [K05701]
  119667905: vinculin isoform X1 [K05700]
  119667921: vinculin-like [K05700]
  Actn (119676560): alpha-actinin, sarcomeric isoform X1 [K05699]
  RhoGAPp190 (119674634): rho GTPase-activating protein 190 [K05732]
  Egfr (119673883): epidermal growth factor receptor [K04361; EC 2.7.10.1]
  119674679: epidermal growth factor receptor-like [K04361; EC 2.7.10.1]
  119676046: tyrosine kinase receptor Cad96Ca-like [K04362; EC 2.7.10.1]
  119680082: insulin-like receptor [K05087; EC 2.7.10.1]
  Ras85D (119679683): ras-like protein 1 [K07827]
  119668413: ras-like protein 2 [K07830]
  119668705: ras-like protein 2 [K07830]
  Dsor1 (119671905): dual specificity mitogen-activated protein kinase kinase dSOR1 isoform X1 [K04368; EC 2.7.12.2]
  rl (119689210): mitogen-activated protein kinase ERK-A [K04371; EC 2.7.11.24]
  Sur-8 (119678313): leucine-rich repeat protein soc-2 homolog [K19613]
  119684392: leucine-rich repeat protein soc-2 homolog [K19613]
  119670899: 14-3-3 protein beta/alpha-B-like [K16197]
  119670978: 14-3-3 protein zeta-like [K16197]
  119682357: 14-3-3 protein zeta-like [K16197]
  14-3-3zeta (119684775): 14-3-3 protein zeta isoform X1 [K16197]
  119684782: 14-3-3 protein zeta-like isoform X1 [K16197]
  119688218: 14-3-3 protein gamma-2-like [K16197]
  119688506: 14-3-3-like protein [K16197]
  119688899: 14-3-3 protein zeta-like [K16197]
  119689325: 14-3-3 protein zeta-like [K16197]
  119662170: 14-3-3-like protein E [K06630]
  119662559: DNA damage checkpoint protein rad24-like [K06630]
  119662681: 14-3-3-like protein [K06630]
  119663955: 14-3-3-like protein [K06630]
  119666415: 14-3-3-like protein B [K06630]
  119666524: 14-3-3-like protein B [K06630]
  119666964: 14-3-3 family protein artA-like [K06630]
  119666965: 14-3-3 family protein artA-like [K06630]
  119672928: 14-3-3 protein homolog 2-like [K06630]
  119673994: 14-3-3-like protein 2 [K06630]
  119673995: 14-3-3 protein 3-like [K06630]
  119674874: 14-3-3-like protein RA215 [K06630]
  14-3-3epsilon (119681216): 14-3-3 protein epsilon [K06630]
  119688505: 14-3-3 protein gamma-like [K06630]
  119689346: 14-3-3-like protein [K06630]
  119689398: 14-3-3-like protein 2 [K06630]
  119689610: 14-3-3 protein epsilon-like [K06630]
  119666033: membrane-associated protein Hem [K05750]
  119667372: membrane-associated protein Hem [K05750]
  Abi (119681971): abl interactor 2 isoform X1 [K05751]
  119678419: cytoplasmic FMR1-interacting protein [K05749]
  119679342: cytoplasmic FMR1-interacting protein [K05749]
  HSPC300 (119683479): probable protein BRICK1-B [K05752]
  119684757: probable protein BRICK1-B [K05752]
  119670567: actin-related protein 2-like [K17260]
  Arp2 (119670603): actin-related protein 2 isoform X1 [K17260]
  Arp3 (119668605): actin-related protein 3 [K18584]
  Arpc1 (119689357): actin-related protein 2/3 complex subunit 1A-B [K05757]
  Arpc2 (119687932): actin-related protein 2/3 complex subunit 2 [K05758]
  Arpc3A (119681486): actin-related protein 2/3 complex subunit 3 [K05756]
  119687802: actin-related protein 2/3 complex subunit 4-like [K05755]
  119688123: actin-related protein 2/3 complex subunit 4-like [K05755]
  119688716: actin-related protein 2/3 complex subunit 4-like [K05755]
  119689116: actin-related protein 2/3 complex subunit 4-like [K05755]
  119689417: actin-related protein 2/3 complex subunit 4-like [K05755]
  Arpc5 (119688016): actin-related protein 2/3 complex subunit 5-B [K05754]
  119674574: focal adhesion kinase 1-like [K05725; EC 2.7.10.2]
  Fak (119682482): focal adhesion kinase 1 [K05725; EC 2.7.10.2]
  119665140: casein kinase I-like [K08957; EC 2.7.11.1]
  119667041: casein kinase I-like [K08957; EC 2.7.11.1]
  119667042: casein kinase I-like [K08957; EC 2.7.11.1]
  119667044: casein kinase I-like [K08957; EC 2.7.11.1]
  119667045: casein kinase I-like [K08957; EC 2.7.11.1]
  119667046: casein kinase I-like [K08957; EC 2.7.11.1]
  119669732: casein kinase I-like [K08957; EC 2.7.11.1]
  119671054: casein kinase I [K08957; EC 2.7.11.1]
  119671188: casein kinase I-like [K08957; EC 2.7.11.1]
  119673890: casein kinase I-like [K08957; EC 2.7.11.1]
  119663047: homeobox protein 5-like [K06704; EC 3.4.24.81]
  119667420: homeobox protein 5-like [K06704; EC 3.4.24.81]
  119676898: disintegrin and metalloproteinase domain-containing protein 10-like [K06704; EC 3.4.24.81]
  kuz (119687179): uncharacterized protein LOC119687179 isoform X1 [K06704; EC 3.4.24.81]
  Psn (119668482): presenilin homolog isoform X1 [K04505; EC 3.4.23.-]
  119683284: gamma-secretase subunit pen-2-like [K06170]
  pen-2 (119683383): gamma-secretase subunit pen-2 [K06170]
  119683406: gamma-secretase subunit pen-2-like [K06170]
  Nct (119678066): nicastrin [K06171]
  aph-1 (119679539): gamma-secretase subunit Aph-1 [K06172]
  flw (119670121): serine/threonine-protein phosphatase beta isoform isoform X1 [K06269; EC 3.1.3.16]
  Pp1-87B (119676013): serine/threonine-protein phosphatase alpha-1 isoform [K06269; EC 3.1.3.16]
  119680043: serine/threonine-protein phosphatase alpha-1 isoform-like [K06269; EC 3.1.3.16]
  Drl-2 (119680591): tyrosine-protein kinase Dnt [K05128; EC 2.7.10.1]
  drl (119687606): tyrosine-protein kinase Drl [K05128; EC 2.7.10.1]
  dnt (119688425): tyrosine-protein kinase Dnt [K05128; EC 2.7.10.1]
  Tao (119681631): serine/threonine-protein kinase Tao isoform X1 [K04429; EC 2.7.11.1]
  lic (119670549): dual specificity mitogen-activated protein kinase kinase 3 [K04432; EC 2.7.12.2]
  p38b (119662514): mitogen-activated protein kinase p38b [K04441; EC 2.7.11.24]
  p38a (119683875): mitogen-activated protein kinase p38a [K04441; EC 2.7.11.24]
  119671932: gamma-aminobutyric acid receptor alpha-like [K05175]
  119673436: gamma-aminobutyric acid receptor alpha-like [K05175]
  119683097: gamma-aminobutyric acid receptor alpha-like [K05175]
  Lcch3 (119671931): gamma-aminobutyric acid receptor subunit beta-like [K05181]
  119677370: gamma-aminobutyric acid receptor subunit beta-like [K05181]
  119676850: cadherin-99C-like [K16500]
  119680244: cadherin-99C-like [K16500]
  119666773: putative uncharacterized protein DDB_G0286901 [K21877]
  119670339: GATA zinc finger domain-containing protein 14 [K21877]
  Sans (119679621): Usher syndrome type-1G protein homolog [K21878]
  ck (119662319): myosin-VIIa [K10359]
  119687729: myosin-VIIa isoform X1 [K10359]
  Myo31DF (119662220): unconventional myosin ID [K10356]
  Myo61F (119670215): unconventional myosin IC isoform X1 [K10356]
  Myo95E (119678525): unconventional myosin-Ib [K10356]
  119669198: LHFPL tetraspan subfamily member 3 protein-like isoform X1 [K23893]
  119671351: LHFPL tetraspan subfamily member 3 protein-like isoform X1 [K23893]
  119679269: LHFPL tetraspan subfamily member 2a protein-like [K23893]
  119685347: LHFPL tetraspan subfamily member 2a protein-like [K23893]
  119687406: transmembrane inner ear expressed protein [K23907]
  119677740: uncharacterized protein LOC119677740 [K21988]
  119682329: transmembrane channel-like protein 7 isoform X1 [K21988]
  119682480: transmembrane channel-like protein 7 isoform X1 [K21988]
  119680507: calcium and integrin-binding family member 2-like [K23837]
  119685665: calcium and integrin-binding family member 2-like [K23837]
  ds (119688241): protein dachsous [K16507]
  ft (119687532): cadherin-related tumor suppressor [K16669]
  119669758: serine-rich adhesin for platelets-like isoform X1 [K06091]
  Gug (119672133): arginine-glutamic acid dipeptide repeats protein isoform X1 [K05628]
  ena (119677845): protein enabled isoform X1 [K05746]
  stan (119685873): protocadherin-like wing polarity protein stan isoform X1 [K04600]
  Vang (119678270): vang-like protein 1 [K04510]
  119676979: protein espinas-like [K04511]
  119684434: protein espinas-like [K04511]
  pk (119684458): protein prickle [K04511]
  DAAM (119668775): disheveled-associated activator of morphogenesis 1 isoform X1 [K04512]
  bsk (119687936): stress-activated protein kinase JNK [K04440; EC 2.7.11.24]

The pathway described above: Cadherin signaling - Teleopsis dalmanni (Malaysian stalk-eyed fly)
KEGG pathway tda04519
